One subsystem of KBase model GCF_001412615.1, a genome-scale metabolic model of Pyrodictium delaneyi: 13 reactions and 11 genes.
The model file names no subsystems; reactions are grouped by the subsystem or pathway that their identifiers have in BiGG, VMH, KEGG or MetaCyc, so a group may be only a fragment of its pathway.

1. O3-acetyl-L-serine:hydrogen-sulfide 2-amino-2-carboxyethyltransferase, EC 2.5.1.47, 2.5.1.65
   H2S + O-Acetyl-L-serine -> Acetate + L-Cysteine  (cytosol)
   Genes: Pyrde_RS03390 and Pyrde_RS03930

2. O-Acetyl-L-homoserine succinate-lyase (adding cysteine), EC 2.5.1.48
   L-Cysteine + O-Acetyl-L-homoserine <-> Acetate + H+ + Cystathionine  (cytosol)
   Genes: Pyrde_RS00115

3. S-Adenosyl-L-homocysteine hydrolase, EC 3.3.1.1
   H2O + S-Adenosyl-homocysteine <-> Homocysteine + Adenosine  (cytosol)
   Genes: ahcY [Pyrde_RS06175]

4. 5-Methyltetrahydropteroyltri-L-glutamate:L-homocysteine S-methyltransferase, EC 2.1.1.14
   Homocysteine + 5-Methyltetrahydropteroyltri-L-glutamate <-> L-Methionine + Tetrahydropteroyltri-L-glutamate  (cytosol)
   Genes: Pyrde_RS09955 and Pyrde_RS00515

5. ATP:L-methionine S-adenosyltransferase, EC 2.5.1.6
   H2O + ATP + L-Methionine -> Phosphate + PPi + S-Adenosyl-L-methionine + H+  (cytosol)
   Genes: Pyrde_RS03180

6. S-adenosyl-L-methionine carboxy-lyase [(5-deoxy-5-adenosyl)(3-aminopropyl)methylsulfonium-forming], EC 4.1.1.50
   S-Adenosyl-L-methionine + H+ -> CO2 + S-Adenosylmethioninamine  (cytosol)
   Genes: speD [Pyrde_RS04925] and speD [Pyrde_RS05805]

7. S-Adenosylmethioninamine:putrescine 3-aminopropyltransferase, EC 2.5.1.16
   Putrescine + S-Adenosylmethioninamine -> H+ + 5-Methylthioadenosine + Spermidine  (cytosol)
   Genes: speE [Pyrde_RS00095] and speE [Pyrde_RS03065]

8. S-methyl-5'-thioadenosine:phosphate S-methyl-5-thio-alpha-D-ribosyl-transferase, EC 2.4.2.28
   Phosphate + 5-Methylthioadenosine <-> Adenine + methylthioribose-1-phosphate  (cytosol)
   Genes: Pyrde_RS02885

9. 5-Methylthio-5-deoxy-D-ribose-1-phosphate ketol-isomerase, EC 5.3.1.23
   methylthioribose-1-phosphate <-> methylthioribulose-1-phosphate  (cytosol)
   Genes: mtnA [Pyrde_RS08535]

10. L-Cysteine hydrogen-sulfide-lyase (deaminating; pyruvate-forming), EC 4.1.99.1, 4.4.1.1, 4.4.1.28
   NH3 + Pyruvate + H+ + H2S -> H2O + L-Cysteine  (cytosol)

11. Succinyl-CoA:L-homoserine O-succinyltransferase, EC 2.3.1.46
   Succinyl-CoA + L-Homoserine -> CoA + O-Succinyl-L-homoserine  (cytosol)

12. O-Succinyl-L-homoserine succinate-lyase (deaminating; 2-oxobutanoate-forming), EC 2.5.1.48, 4.3.1.-
   H2O + O-Succinyl-L-homoserine -> NH3 + Succinate + H+ + 2-Oxobutyrate  (cytosol)
   Genes: Pyrde_RS00115

13. O4-succinyl-L-homoserine:hydrogen sulfide S-(3-amino-3-carboxypropyl)transferase, EC 2.5.1.-, 2.5.1.48
   H2S + O-Succinyl-L-homoserine -> Succinate + Homocysteine  (cytosol)

Subsystem: Cysteine and methionine metabolism